MapMan bin: Vesicle trafficking > post-Golgi trafficking > clathrin coated vesicle (CCV) machinery > AP-2 cargo adaptor complex > medium subunit mu (AP2M)
Species: Oryza sativa ssp. indica
Database: MapMan bin assignment (PLAZA 5.0)
Identifier: 22.3.1.3.3
Parent bin: Vesicle trafficking > post-Golgi trafficking > clathrin coated vesicle (CCV) machinery > AP-2 cargo adaptor complex

Genes assigned to this bin (1):
- OsR498G0204572300.01
